EMBL GEMs Novosphingobium lindaniclasticum LE124: Glucan Metabolism
Organism: Novosphingobium lindaniclasticum LE124
5 reactions and 3 genes.
The model file names no subsystems; reactions are grouped by the subsystem or pathway that their identifiers have in BiGG, VMH, KEGG or MetaCyc, so a group may be only a fragment of its pathway.

1. Glucan hydrolysis by beta-1,4- and beta-1,3 glucosidase
   3 H2O + Beta-1,3/1,4-glucan (Barley, n=4, Glc beta1->3,4 Glc) -> 4 D-Glucose  (cytosol)
   Genes: WP_021233706.1 or WP_021236058.1

2. Glucan hydrolysis by beta-1,4- and beta-1,3 glucosidase
   5 H2O + Beta-1,3/1,4-glucan (Barley, n=6, Glc beta1->3,4 Glc) -> 6 D-Glucose  (cytosol)
   Genes: WP_021233706.1 or WP_021236058.1

3. Glucan hydrolysis by beta-1,4- and beta-1,3 glucosidase
   249 H2O + Beta-1,3/1,4-glucan (Barley, n=1500, Glc beta1->3,4 Glc) -> 250 Beta-1,3/1,4-glucan (Barley, n=6, Glc beta1->3,4 Glc)  (extracellular space)
   Genes: WP_040713794.1

4. Glucan hydrolysis by beta-1,4- and beta-1,3 glucosidase
   309 H2O + Beta-1,3/1,4-glucan (Barley, n=1500, Glc beta1->3,4 Glc) -> 180 Beta-1,3/1,4-glucan (Barley, n=4, Glc beta1->3,4 Glc) + 130 Beta-1,3/1,4-glucan (Barley, n=6, Glc beta1->3,4 Glc)  (extracellular space)
   Genes: WP_040713794.1

5. Glucan hydrolysis by beta-1,4- and beta-1,3 glucosidase
   374 H2O + Beta-1,3/1,4-glucan (Barley, n=1500, Glc beta1->3,4 Glc) -> 375 Beta-1,3/1,4-glucan (Barley, n=4, Glc beta1->3,4 Glc)  (extracellular space)
   Genes: WP_040713794.1